L-histidine degradation into L-glutamate in Mucilaginibacter limnophilus

Class: Amino-acid degradation. Proteins placed by automatic annotation (unreviewed entries).

Sub-pathway: N-formimidoyl-L-glutamate from L-histidine
Step 1 of 3: histidine ammonia-lyase (EC 4.3.1.3). Genes: hutH (EOD41_03750, A0A437MZH6)
  L-histidine = trans-urocanate + NH4(+) [RHEA:21232]

Not placed at a step:
Other members. Genes: ftcD (EOD41_13665, A0A437MQV7)
